Type II secretion/Type IV pili in Hoylesella buccalis FDAARGOS 1588

Genome GCF_020735565.1 (Bacteroidota); 1 of 27 orthologous groups present.

- PilF, Type IV pilus assembly pilotin PilF, contains TPR repeats (COG3063): LK429_RS03880 (WP_227961945.1, 557 aa), LK429_RS07020 (WP_227962405.1, 598 aa), LK429_RS09430 (WP_227960597.1, 296 aa)
Not found in this genome: EpsS (COG6003), FimT (COG4970), GspC (COG3031), GspD (COG1450), GspE (COG2804), GspF (COG1459), GspL (COG4972), GspM (COG3166), GspN (COG6001), GspO (COG1989), GspO (COG2165), GspS (COG6002), ComE (COG4796), PulJ (COG4795), PilO (COG3167), FimV (COG3170), PilA (COG4969), PilE (COG4968), PilJ (COG6004), PilT (COG2805), PilV (COG4967), PilW (COG4966), PilX (COG4726), PilY1 (COG3419), PilX2 (COG6006), PilY2 (COG6005)
